Agmatine biosynthesis in Rahnella contaminans

Class: Amine and polyamine biosynthesis. Proteins placed by automatic annotation (unreviewed entries).

Sub-pathway: agmatine from L-arginine
Step 1 of 1: arginine decarboxylase (EC 4.1.1.19). Genes: speA (GW579_11465, A0A6M2B537)
  L-arginine + H(+) = agmatine + CO2 [RHEA:17641]
